Agmatine biosynthesis in Billgrantia montanilacus

Class: Amine and polyamine biosynthesis. Proteins placed by automatic annotation (unreviewed entries).

Sub-pathway: agmatine from L-arginine
Step 1 of 1: arginine decarboxylase (EC 4.1.1.19). Genes: speA (DU505_21790, A0A368TSB7)
  L-arginine + H(+) = agmatine + CO2 [RHEA:17641]
